EMBL GEMs Chloroflexus islandicus isl 2: Aromatic Compounds Degradation, Toluene Pathway
Organism: Chloroflexus islandicus isl 2
5 reactions and 5 genes.
The model file names no subsystems; reactions are grouped by the subsystem or pathway that their identifiers have in BiGG, VMH, KEGG or MetaCyc, so a group may be only a fragment of its pathway.

1. Catechol 2 3 dioxygenase (CAT23DOX), EC 1.13.11.2
   O2 + Catechol → 2-Hydroxymuconate semialdehyde  (cytosol)
   Genes: WP_066784217.1

2. 2 Hydroxymuconate semialdehyde (HMSD), EC 1.2.1.85
   H2O + NAD+ + 2-Hydroxymuconate semialdehyde → 3 H+ + NADH + 2-Hydroxymuconate  (cytosol)
   Genes: WP_066784195.1

3. 4 oxalocrotonate tautomerase (4OT), EC 5.3.2.6
   2-Hydroxymuconate ⇌ 4-oxalocrotonate  (cytosol)
   Genes: WP_066784200.1

4. 4 oxalocrotonate decarboxylase (4OD)
   H+ + 4-oxalocrotonate → CO2 + 2-Oxopent-4-enoate  (cytosol)
   Genes: WP_066782759.1

5. 2 hydroxymuconic semi aldehyde (HMSH), EC 3.7.1.9
   H2O + 2-Hydroxymuconate semialdehyde → Formate + 2 H+ + 2-Oxopent-4-enoate  (cytosol)
   Genes: WP_066784202.1

Genes: WP_066782759.1, WP_066784200.1, WP_066784217.1, WP_066784195.1, WP_066784202.1